Galactose metabolism in Marinicauda salina

Class: Carbohydrate metabolism. Proteins placed by automatic annotation (unreviewed entries).

Member: UDP-glucose 4-epimerase (EC 5.1.3.2). Genes: galE (DDZ18_03565, A0A2U2BXD9)
  UDP-alpha-D-glucose = UDP-alpha-D-galactose [RHEA:22168]
